EMBL GEMs Andreesenia angusta DSM 1989: Histidine metabolism
Organism: Andreesenia angusta DSM 1989
10 reactions and 11 genes.
The model file names no subsystems; reactions are grouped by the subsystem or pathway that their identifiers have in BiGG, VMH, KEGG or MetaCyc, so a group may be only a fragment of its pathway.

reaction | equation | compartment | EC | gene rule | PMID
N-Formyl-L-glutamate amidohydrolase | H2O + N-Formyl-L-glutamate → Formate + L-Glutamate + 2 H+ | cytosol | 3.5.1.68 | - | -
Histidinol-phosphate transaminase | L-Glutamate + 3-(Imidazol-4-yl)-2-oxopropyl phosphate → 2-Oxoglutarate + L-Histidinol phosphate | cytosol | 2.6.1.9 | WP_071062203.1 or WP_071062904.1 | -
Histidinol-phosphatase | H2O + L-Histidinol phosphate → L-Histidinol + Phosphate | cytosol | 3.1.3.15 | WP_071062381.1 | -
Histidinol dehydrogenase | H2O + L-Histidinol + 2 NAD+ → 3 H+ + L-Histidine + 2 NADH | cytosol | 1.1.1.23 | WP_071062907.1 | -
1-(5-phosphoribosyl)-5-[(5-phosphoribosylamino)methylideneamino)imidazole-4-carboxamide isomerase | 1-(5-Phosphoribosyl)-5-[(5-phosphoribosylamino)methylideneamino]imidazole-4-carboxamide ⇌ 5-[(5-phospho-1-deoxyribulos-1-ylamino)methylideneamino]-1-(5-phosphoribosyl)imidazole-4-carboxamide | cytosol | 5.3.1.16 | WP_071062898.1 | -
Imidazole-glycerol-3-phosphate synthase | L-Glutamine + 5-[(5-phospho-1-deoxyribulos-1-ylamino)methylideneamino]-1-(5-phosphoribosyl)imidazole-4-carboxamide → 5-Amino-1-(5-Phospho-D-ribosyl)imidazole-4-carboxamide + D-erythro-1-(Imidazol-4-yl)glycerol 3-phosphate + L-Glutamate + H+ | cytosol | 4.1.3.- | WP_071062896.1 or (WP_071062896.1 and WP_071062901.1) | -
Imidazoleglycerol-phosphate dehydratase | D-erythro-1-(Imidazol-4-yl)glycerol 3-phosphate → H2O + 3-(Imidazol-4-yl)-2-oxopropyl phosphate | cytosol | 4.2.1.19 | WP_071062903.1 | -
Phosphoribosylpyrophosphate synthetase | ATP + Alpha-D-Ribose 5-phosphate ⇌ AMP + H+ + 5-Phospho-alpha-D-ribose 1-diphosphate | cytosol | 2.7.6.1 | WP_071063749.1 | -
ATP phosphoribosyltransferase | ATP + 5-Phospho-alpha-D-ribose 1-diphosphate → Diphosphate + 1-(5-Phosphoribosyl)-ATP | cytosol | 2.4.2.17 | WP_071062909.1 | -
Phosphoribosyl-ATP pyrophosphatase | H2O + 1-(5-Phosphoribosyl)-ATP → H+ + Diphosphate + 1-(5-Phosphoribosyl)-AMP | cytosol | 3.6.1.31 | WP_071062894.1 | -